AGORA2 Escherichia coli Mt1B1: Cholesterol metabolism
Organism: Escherichia coli Mt1B1
4 reactions and 3 genes.

reaction | equation | compartment | EC | gene rule | PMID
DMATT: Dimethylallyltranstransferase | Dimethylallyl diphosphate + Isopentenyl diphosphate => Geranyl diphosphate + Diphosphate | cytosol | 2.5.1.1 | unknown gene and Escherichia_coli_Mt1B1__.RAST.CDS.1274 and unknown gene and Escherichia_coli_Mt1B1__.RAST.CDS.4369 | -
GRTT: Geranyltranstransferase | Geranyl diphosphate + Isopentenyl diphosphate => Farnesyl diphosphate + Diphosphate | cytosol | 2.5.1.10 | Escherichia_coli_Mt1B1__.RAST.CDS.1274 and unknown genes and Escherichia_coli_Mt1B1__.RAST.CDS.4369 | -
FRTT: Farnesyltranstransferase | Farnesyl diphosphate + Isopentenyl diphosphate => 2-trans,6-trans,10-trans-geranylgeranyl diphosphate(3-) + Diphosphate | cytosol | 2.5.1.29 | Escherichia_coli_Mt1B1__.RAST.CDS.1274 | -
FT: Farnesyltranstransferase (Trans, Trans, Cis-Geranylgeranyl Diphosphate-Generating) | Farnesyl diphosphate + Isopentenyl diphosphate => Diphosphate + trans,trans,cis-Geranylgeranyl diphosphate | cytosol | 2.5.1.- | Escherichia_coli_Mt1B1__.RAST.CDS.4672 | -